Divinyl ether biosynthesis II (13-LOX)

Organism: Arachis duranensis
Source: Plant Reactome R-ADU-1119566; GO: ether biosynthetic process (GO:1901503)

Inferred computationally, by protein orthology, from the curated rice pathway; names of forms and residue numbers follow that pathway's proteins.

Part of: Secondary metabolism

Steps:

Reaction 1: Lipoxygenase
Equation: LINA + O2 → 13-HPOD
Location: cytosol
Where:
  LINA = linoleic acid
  13-HPOD = 13(S)-HPODE